A KEGG organism pathway
Organism: Juglans regia (English walnut) (Eukaryotes > Plants > Eudicots > Walnut family)
Genes are placed on KEGG's reference pathway by orthology. The organism may not use every step.

## Reaction sequence 1
Step 1: Pyruvate => (S)-2-Acetolactate. (S)-2-Acetolactate + CO2 <=> 2 Pyruvate (R00226, EC 2.2.1.6). Catalysed by acetolactate synthase I/II/III large subunit: 108996161; acetolactate synthase I/III small subunit: 108991598, 108991601, 109013645, 109018841.
Step 2: (S)-2-Acetolactate <=> 3-Hydroxy-3-methyl-2-oxobutanoic acid (R05071, EC 1.1.1.86). Catalysed by ketol-acid reductoisomerase: 108982864, 109004440, 109005769.
Step 3: 3-Hydroxy-3-methyl-2-oxobutanoic acid <=> (R)-2,3-Dihydroxy-3-methylbutanoate. (R)-2,3-Dihydroxy-3-methylbutanoate + NADP+ <=> 3-Hydroxy-3-methyl-2-oxobutanoic acid + NADPH + H+ (R04440, EC 1.1.1.86). Catalysed by ketol-acid reductoisomerase: 108982864, 109004440, 109005769.
  Alternative to steps 2-3: (S)-2-Acetolactate => (R)-2,3-Dihydroxy-3-methylbutanoate. (R)-2,3-Dihydroxy-3-methylbutanoate + NADP+ <=> (S)-2-Acetolactate + NADPH + H+ (R04439, EC 1.1.1.86). Catalysed by ketol-acid reductoisomerase: 108982864, 109004440, 109005769.
Step 4: (R)-2,3-Dihydroxy-3-methylbutanoate => 3-Methyl-2-oxobutanoic acid. (R)-2,3-Dihydroxy-3-methylbutanoate <=> 3-Methyl-2-oxobutanoic acid + H2O (R04441, EC 4.2.1.9). Catalysed by dihydroxy-acid dehydratase: 108995890.
Step 5: 3-Methyl-2-oxobutanoic acid => L-Valine. L-Valine + 2-Oxoglutarate <=> 3-Methyl-2-oxobutanoic acid + L-Glutamate (R01214, EC 2.6.1.42). Catalysed by branched-chain amino acid aminotransferase: 109007327, 109010637, 109021870.
Step 6: New starting compound: 2-Oxobutanoate => (S)-2-Aceto-2-hydroxybutanoate. Pyruvate + 2-Oxobutanoate <=> (S)-2-Aceto-2-hydroxybutanoate + CO2 (R08648, EC 2.2.1.6). Catalysed by acetolactate synthase I/II/III large subunit: 108996161; acetolactate synthase I/III small subunit: 108991598, 108991601, 109013645, 109018841.
Step 7: (S)-2-Aceto-2-hydroxybutanoate <=> (R)-3-Hydroxy-3-methyl-2-oxopentanoate (R05069, EC 1.1.1.86). Catalysed by ketol-acid reductoisomerase: 108982864, 109004440, 109005769.
Step 8: (R)-3-Hydroxy-3-methyl-2-oxopentanoate <=> (R)-2,3-Dihydroxy-3-methylpentanoate. (R)-2,3-Dihydroxy-3-methylpentanoate + NADP+ <=> (R)-3-Hydroxy-3-methyl-2-oxopentanoate + NADPH + H+ (R05068, EC 1.1.1.86). Catalysed by ketol-acid reductoisomerase: 108982864, 109004440, 109005769.
Step 9: (R)-2,3-Dihydroxy-3-methylpentanoate => (S)-3-Methyl-2-oxopentanoic acid. (R)-2,3-Dihydroxy-3-methylpentanoate <=> (S)-3-Methyl-2-oxopentanoic acid + H2O (R05070, EC 4.2.1.9). Catalysed by dihydroxy-acid dehydratase: 108995890.
Step 10: (S)-3-Methyl-2-oxopentanoic acid => L-Isoleucine. L-Isoleucine + 2-Oxoglutarate <=> (S)-3-Methyl-2-oxopentanoic acid + L-Glutamate (R02199, EC 2.6.1.42). Catalysed by branched-chain amino acid aminotransferase: 109007327, 109010637, 109021870.

## Reaction sequence 2
Step 1: 3-Methyl-2-oxobutanoic acid + Acetyl-CoA => alpha-Isopropylmalate. alpha-Isopropylmalate + CoA <=> Acetyl-CoA + 3-Methyl-2-oxobutanoic acid + H2O (R01213, EC 2.3.3.13). Catalysed by 2-isopropylmalate synthase: 108987587.
Step 2: alpha-Isopropylmalate <=> (2R,3S)-3-Isopropylmalate. alpha-Isopropylmalate <=> 2-Isopropylmaleate + H2O (R03968, EC 4.2.1.33). Catalysed by 3-isopropylmalate/(R)-2-methylmalate dehydratase large subunit: 108981067, 108990554; 3-isopropylmalate/(R)-2-methylmalate dehydratase small subunit: 108997764. Then: (2R,3S)-3-Isopropylmalate <=> 2-Isopropylmaleate + H2O (R04001, EC 4.2.1.33). Catalysed by 3-isopropylmalate/(R)-2-methylmalate dehydratase large subunit: 108981067, 108990554; 3-isopropylmalate/(R)-2-methylmalate dehydratase small subunit: 108997764.
Step 3: (2R,3S)-3-Isopropylmalate => 4-Methyl-2-oxopentanoate. (2R,3S)-3-Isopropylmalate + NAD+ <=> (2S)-2-Isopropyl-3-oxosuccinate + NADH + H+ (R04426, EC 1.1.1.85). Catalysed by 3-isopropylmalate dehydrogenase: 109008627. Then: 4-Methyl-2-oxopentanoate + CO2 <=> (2S)-2-Isopropyl-3-oxosuccinate (R01652). Non-enzymatic.

## Reaction sequence 3 (genes listed for only part of it)
Step 1: Pyruvate => (R)-2-Methylmalate. Reaction R07399. No gene is listed for this step.
Step 2: (R)-2-Methylmalate => 2-Methylmaleate. (R)-2-Methylmalate <=> 2-Methylmaleate + H2O (R03896, EC 4.2.1.35). Catalysed by 3-isopropylmalate/(R)-2-methylmalate dehydratase large subunit: 108981067, 108990554; 3-isopropylmalate/(R)-2-methylmalate dehydratase small subunit: 108997764.
Step 3: 2-Methylmaleate => D-erythro-3-Methylmalate. 2-Methylmaleate + H2O <=> D-erythro-3-Methylmalate (R03898, EC 4.2.1.35). Catalysed by 3-isopropylmalate/(R)-2-methylmalate dehydratase large subunit: 108981067, 108990554; 3-isopropylmalate/(R)-2-methylmalate dehydratase small subunit: 108997764.
Step 4: D-erythro-3-Methylmalate => 2-Oxobutanoate. 2-Oxobutanoate + CO2 + NADH + H+ <=> D-erythro-3-Methylmalate + NAD+ (R00994, EC 1.1.1.85). Catalysed by 3-isopropylmalate dehydrogenase: 109008627.

## Further reactions
  L-Threonine => 2-Oxobutanoate. L-Threonine <=> 2-Oxobutanoate + Ammonia (R00996, EC 4.3.1.19). Catalysed by threonine dehydratase: 108985026, 109008462.
  L-Leucine <=> 4-Methyl-2-oxopentanoate. L-Leucine + 2-Oxoglutarate <=> 4-Methyl-2-oxopentanoate + L-Glutamate (R01090, EC 2.6.1.42). Catalysed by branched-chain amino acid aminotransferase: 109007327, 109010637, 109021870.

This pathway is Valine, leucine and isoleucine biosynthesis - Juglans regia (English walnut).
KEGG pathway jre00290
Class: Metabolism > Amino acid metabolism

## Modules complete in this genome
  Valine/isoleucine biosynthesis, pyruvate => valine / 2-oxobutanoate => isoleucine (M00019)
  Isoleucine biosynthesis, threonine => 2-oxobutanoate => isoleucine (M00570)
  Leucine biosynthesis, 2-oxoisovalerate => 2-oxoisocaproate (M00432)
